Phytohormone action > auxin > transport > polar auxin transport > regulatory kinase (PINOID)
Magnolia biondii, MapMan bin assignment (PLAZA 5.0)

Identifier: 11.2.4.1.2
Parent bin: Phytohormone action > auxin > transport > polar auxin transport

Genes assigned to this bin (2):
- MBI02_g19812_MAGBIO
- MBI04_g10422_MAGBIO
